Organism: Candidatus Brocadia fulgida. Proteins placed by automatic annotation (unreviewed entries).

Sub-pathway: (S)-dihydroorotate from bicarbonate
Step 1 of 3: carbamoyl-phosphate synthase (glutamine-hydrolyzing) (EC 6.3.5.5); glutaminase (EC 3.5.1.2). Genes: carA (BROFUL_00110, A0A0M2V3A7)
  hydrogencarbonate + L-glutamine + 2 ATP + H2O = carbamoyl phosphate + L-glutamate + 2 ADP + phosphate + 2 H(+) [RHEA:18633]
  L-glutamine + H2O = L-glutamate + NH4(+) [RHEA:15889]
Step 1 of 3: carbamoyl-phosphate synthase (glutamine-hydrolyzing) (EC 6.3.5.5); carbamoyl-phosphate synthase (ammonia) (EC 6.3.4.16). Genes: carB (BROFUL_00112, A0A0M2V1Z7)
  hydrogencarbonate + L-glutamine + 2 ATP + H2O = carbamoyl phosphate + L-glutamate + 2 ADP + phosphate + 2 H(+) [RHEA:18633]
  hydrogencarbonate + NH4(+) + 2 ATP = carbamoyl phosphate + 2 ADP + phosphate + 2 H(+) [RHEA:18029]
Step 2 of 3: aspartate carbamoyltransferase (EC 2.1.3.2). Genes: pyrB (BROFUL_02079, A0A0M2UW60)
  carbamoyl phosphate + L-aspartate = N-carbamoyl-L-aspartate + phosphate + H(+) [RHEA:20013]
Step 3 of 3: dihydroorotase (EC 3.5.2.3). Genes: pyrC (BROFUL_00861, A0A0M2UZP3)
  (S)-dihydroorotate + H2O = N-carbamoyl-L-aspartate + H(+) [RHEA:24296]

Sub-pathway: UMP from orotate
Step 1 of 2: orotate phosphoribosyltransferase (EC 2.4.2.10). Genes: pyrE (BROFUL_02221, A0A0M2UTV4)
  orotidine 5'-phosphate + diphosphate = orotate + 5-phospho-alpha-D-ribose 1-diphosphate [RHEA:10380]
Step 2 of 2: orotidine-5'-phosphate decarboxylase (EC 4.1.1.23). Genes: pyrF (BROFUL_00918, A0A0M2UZH2)
  orotidine 5'-phosphate + H(+) = UMP + CO2 [RHEA:11596]

Not placed at a step:
Member. Genes: pyrD (BROFUL_00919, A0A0M2UWY5)
  (S)-dihydroorotate + A = orotate + AH2 [RHEA:18073]

Pathway: UMP biosynthesis via de novo pathway (pyrimidine metabolism) in Candidatus Brocadia fulgida.
